AGORA2 Enterobacter hormaechei ATCC 49162: Squalene and cholesterol synthesis
Organism: Enterobacter hormaechei ATCC 49162
4 reactions and 8 genes.

1. Diphosphomevalonate Decarboxylase, Cytosol
   (R)-5-Diphosphomevalonate + ATP => ADP + CO2 + Isopentenyl diphosphate + phosphate  (cytosol)
   Genes: hemE [WP_006810517.1] or I6L63_RS21750 [WP_032673712.1]

2. Isopentenyl-Diphosphate D-Isomerase, EC 5.3.3.2
   Isopentenyl diphosphate <=> Dimethylallyl diphosphate  (cytosol)
   Genes: idi [WP_006811867.1] or BH712_RS21950

3. (2E,6E)-farnesyl-diphosphate diphosphate-lyase(alpha-farnesene-forming)
   Farnesyl diphosphate <=> alpha-Farnesene + Diphosphate  (cytosol)
   Genes: aroC [WP_006811420.1] or BH712_RS16970

4. Mevalonate Kinase (ATP) Cytosol
   ATP + (R)-mevalonate => (R)-5-phosphonatomevalonate(3-) + ADP + H+  (cytosol)
   Genes: mak [WP_032673630.1] or BH712_RS02320

Genes: hemE, I6L63_RS21750, aroC, BH712_RS16970, idi, BH712_RS21950, mak, BH712_RS02320